# Protein biosynthesis > organelle machinery > mitochondrial ribosome > large ribosomal subunit proteome > component mtRPL24

Organism: Arabidopsis thaliana
Source: MapMan bin assignment (PLAZA 5.0)

Genes assigned to this bin (1):
- AT5G23535 (KOW domain-containing protein)

Identifier: 17.7.1.1.23
Parent bin: Protein biosynthesis > organelle machinery > mitochondrial ribosome > large ribosomal subunit proteome
